L-arginine degradation via ADI pathway in Georgenia satyanarayanai

Class: Amino-acid degradation. Proteins placed by automatic annotation (unreviewed entries).

Sub-pathway: carbamoyl phosphate from L-arginine
Step 1 of 2: arginine deiminase (EC 3.5.3.6). Genes: arcA (SAMN05216184_102100, A0A2Y9BWJ6)
  L-arginine + H2O = L-citrulline + NH4(+) [RHEA:19597]
